L-histidine biosynthesis in Nitrosomonas oligotropha

Class: Amino-acid biosynthesis. Proteins placed by automatic annotation (unreviewed entries).

Sub-pathway: L-histidine from 5-phospho-alpha-D-ribose 1-diphosphate
Step 1 of 9: ATP phosphoribosyltransferase (EC 2.4.2.17). Genes: hisG (SAMN05216333_14111, A0A1H8UW66)
  1-(5-phospho-beta-D-ribosyl)-ATP + diphosphate = 5-phospho-alpha-D-ribose 1-diphosphate + ATP [RHEA:18473]
Step 2 of 9: phosphoribosyl-ATP diphosphatase (EC 3.6.1.31). Genes: hisE (SAMN05216333_11259, A0A1H8QQ71)
  1-(5-phospho-beta-D-ribosyl)-ATP + H2O = 1-(5-phospho-beta-D-ribosyl)-5'-AMP + diphosphate + H(+) [RHEA:22828]
Step 3 of 9: phosphoribosyl-AMP cyclohydrolase (EC 3.5.4.19); phosphoribosyl-ATP diphosphatase (EC 3.6.1.31). Genes: hisI (SAMN05216333_11258, A0A1H8QPF7)
  1-(5-phospho-beta-D-ribosyl)-5'-AMP + H2O = 1-(5-phospho-beta-D-ribosyl)-5-[(5-phospho-beta-D-ribosylamino)methylideneamino]imidazole-4-carboxamide [RHEA:20049]
  1-(5-phospho-beta-D-ribosyl)-ATP + H2O = 1-(5-phospho-beta-D-ribosyl)-5'-AMP + diphosphate + H(+) [RHEA:22828]
Step 4 of 9: 1-(5-phosphoribosyl)-5-[(5-phosphoribosylamino)methylideneamino]imidazole-4-carboxamide isomerase (EC 5.3.1.16). Genes: hisA (SAMN05216333_11256, A0A1H8QP67)
  1-(5-phospho-beta-D-ribosyl)-5-[(5-phospho-beta-D-ribosylamino)methylideneamino]imidazole-4-carboxamide = 5-[(5-phospho-1-deoxy-D-ribulos-1-ylimino)methylamino]-1-(5-phospho-beta-D-ribosyl)imidazole-4-carboxamide [RHEA:15469]
Step 5 of 9: imidazole glycerol-phosphate synthase (EC 4.3.2.10). Genes: hisF (SAMN05216333_11257, A0A1H8QQ18)
  5-[(5-phospho-1-deoxy-D-ribulos-1-ylimino)methylamino]-1-(5-phospho-beta-D-ribosyl)imidazole-4-carboxamide + L-glutamine = D-erythro-1-(imidazol-4-yl)glycerol 3-phosphate + 5-amino-1-(5-phospho-beta-D-ribosyl)imidazole-4-carboxamide + L-glutamate + H(+) [RHEA:24793]
Step 5 of 9: imidazole glycerol-phosphate synthase (EC 4.3.2.10); glutaminase (EC 3.5.1.2). Genes: hisH (SAMN05216333_11255, A0A1H8QQ58)
  5-[(5-phospho-1-deoxy-D-ribulos-1-ylimino)methylamino]-1-(5-phospho-beta-D-ribosyl)imidazole-4-carboxamide + L-glutamine = D-erythro-1-(imidazol-4-yl)glycerol 3-phosphate + 5-amino-1-(5-phospho-beta-D-ribosyl)imidazole-4-carboxamide + L-glutamate + H(+) [RHEA:24793]
  L-glutamine + H2O = L-glutamate + NH4(+) [RHEA:15889]
Step 6 of 9: imidazoleglycerol-phosphate dehydratase (EC 4.2.1.19). Genes: hisB (SAMN05216333_11254, A0A1H8QPP2)
  D-erythro-1-(imidazol-4-yl)glycerol 3-phosphate = 3-(imidazol-4-yl)-2-oxopropyl phosphate + H2O [RHEA:11040]
Step 7 of 9: histidinol-phosphate transaminase (EC 2.6.1.9). Genes: hisC (SAMN05216333_10739, A0A1H8NAJ3), hisC (SAMN05216333_11253, A0A1H8QPY9)
  L-histidinol phosphate + 2-oxoglutarate = 3-(imidazol-4-yl)-2-oxopropyl phosphate + L-glutamate [RHEA:23744]
Step 9 of 9: histidinol dehydrogenase (EC 1.1.1.23). Genes: hisD (SAMN05216333_14110, A0A1H8UWN5)
  L-histidinol + 2 NAD(+) + H2O = L-histidine + 2 NADH + 3 H(+) [RHEA:20641]

Not placed at a step:
Other members. Genes: hisZ (SAMN05216333_107139, A0A1H8NJM3)
